allantoin degradation to ureidoglycolate I (urea producing)

Organism: Capsicum annuum
Source: CannuumCyc enzyme list, placed on PMN pathways by enzyme name (computationally predicted pathway/genome database)

Reaction steps:
1. (S)-(+)-allantoin + H2O => H+ + allantoate (EC 3.5.2.5; ALLANTOINASE-RXN)
   enzyme: allantoinase, encoded by CA02g15930
2. H2O + allantoate => (S)-ureidoglycolate + urea (EC 3.5.3.4; ALLANTOICASE-RXN)
   no enzyme is linked to this step in the database

Genes (1): CA02g15930

Identifier: PWY-5697
Pathway class: Allantoin Degradation
Evidence in the reference record: computational

Summary (from the reference record of this pathway):
Many organisms that degrade (S)-(+)-allantoin do so with the concomitant production of urea. There are two steps in which urea can form during allantoin degradation, and the first of them is the conversion of allantoate to (S)-ureidoglycolate (other organisms can perform this conversion with production of ammonia, see allantoin degradation to ureidoglycolate II (ammonia producing)). The enzyme responsible for this reaction is allantoicase, also known as allantoate amidinohydrolase. The urea that is formed is usually broken down to ammonia, either directly, by the enzyme urease, or in two steps, via the intermediate urea-1-carboxylate (see Urea Degradation).
